A KEGG organism pathway
Organism: Janthinobacterium agaricidamnosum (Prokaryotes > Bacteria > Betaproteobacteria > Janthinobacterium)
Genes are placed on KEGG's reference pathway by orthology. The organism may not use every step.

## Reaction sequence 1
Step 1: Acetyl-CoA <=> Acetyl phosphate. Acetyl-CoA + Orthophosphate <=> CoA + Acetyl phosphate (R00230, EC 2.3.1.8). Catalysed by phosphate acetyltransferase: GJA_684.
Step 2: Acetyl phosphate <=> Acetate. ATP + Acetate <=> ADP + Acetyl phosphate (R00315, EC 2.7.2.1). Catalysed by acetate kinase: ackA (GJA_685).

## Further reactions
  L-Cysteate => Taurine. L-Cysteate <=> Taurine + CO2 (R01682, EC 4.1.1.15). Catalysed by glutamate decarboxylase: GJA_1980.
  L-Glutamate => 2-Oxoglutarate. L-Glutamate + NAD+ + H2O <=> 2-Oxoglutarate + Ammonia + NADH + H+ (R00243, EC 1.4.1.2). Catalysed by glutamate dehydrogenase: GJA_312.
  Taurine => 5-L-Glutamyl-taurine. (5-L-Glutamyl)-peptide + Taurine <=> Peptide + 5-L-Glutamyl-taurine (R01687, EC 2.3.2.2). Catalysed by gamma-glutamyltranspeptidase / glutathione hydrolase: ggt (GJA_4021), ggt (GJA_899).
  3-Sulfino-L-alanine => Hypotaurine. 3-Sulfino-L-alanine <=> Hypotaurine + CO2 (R02466, EC 4.1.1.15). Catalysed by glutamate decarboxylase: GJA_1980.

The pathway described above: Taurine and hypotaurine metabolism - Janthinobacterium agaricidamnosum
KEGG pathway jag00430
Class: Metabolism > Metabolism of other amino acids

## Modules complete in this genome
  Phosphate acetyltransferase-acetate kinase pathway, acetyl-CoA => acetate (M00579)
